Organism: Fulvimarina manganoxydans. Proteins placed by automatic annotation (unreviewed entries).

Member: glucose-6-phosphate isomerase (EC 5.3.1.9). Genes: pgi (SAMN06297251_11015, A0A1W2CGC5)
  alpha-D-glucose 6-phosphate = beta-D-fructose 6-phosphate [RHEA:11816]
Member: triose-phosphate isomerase (EC 5.3.1.1). Genes: tpiA (SAMN06297251_11673, A0A1W2DNB7)
  D-glyceraldehyde 3-phosphate = dihydroxyacetone phosphate [RHEA:18585]
Member: phosphoenolpyruvate carboxykinase (ATP) (EC 4.1.1.49). Genes: pckA (SAMN06297251_13225, A0A1W2ETD8)
  oxaloacetate + ATP = phosphoenolpyruvate + ADP + CO2 [RHEA:18617]
Member: pyruvate carboxylase (EC 6.4.1.1). Genes: SAMN06297251_101319 (A0A1W1YHC7)
  hydrogencarbonate + pyruvate + ATP = oxaloacetate + ADP + phosphate + H(+) [RHEA:20844]

Pathway: gluconeogenesis (carbohydrate biosynthesis) in Fulvimarina manganoxydans.
